# O-Antigen nucleotide sugar biosynthesis - Apis dorsata (giant honeybee)
KEGG pathway adr00541
Organism: Apis dorsata (giant honeybee) (Eukaryotes > Animals > Insects > Hymenoptera)
Derived from the reference map by orthology, which does not show that the pathway is active here.
Only part of this genome's gene assignments is listed here.
Class: Metabolism > Glycan biosynthesis and metabolism

## GDP-L-Fuc biosynthesis, GDP-Man => GDP-L-Fuc (module M01016, complete in this genome)
(1) GDP-mannose => GDP-4-dehydro-6-deoxy-D-mannose. GDP-mannose <=> GDP-4-dehydro-6-deoxy-D-mannose + H2O (R00888, EC 4.2.1.47). Catalysed by GDPmannose 4,6-dehydratase: Gmd (102673114).
(2) GDP-4-dehydro-6-deoxy-D-mannose => GDP-L-fucose. GDP-L-fucose + NADP+ <=> GDP-4-dehydro-6-deoxy-D-mannose + NADPH + H+ (R05692, EC 1.1.1.271). Catalysed by GDP-L-fucose synthase: Gmer (102672483).

## Further reactions
* UDP-glucose => UDP-glucuronate. UDP-glucose + H2O + 2 NAD+ <=> UDP-glucuronate + 2 NADH + 2 H+ (R00286, EC 1.1.1.22). Catalysed by UDPglucose 6-dehydrogenase: sgl (102679497).
* N-Acetylneuraminate 9-phosphate => N-Acetylneuraminate. N-Acetylneuraminate 9-phosphate + H2O <=> N-Acetylneuraminate + Orthophosphate (R01805, EC 3.1.3.29). Catalysed by N-acylneuraminate-9-phosphatase: 102676755.
* N-Acetylneuraminate => N-Acetyl-D-mannosamine. N-Acetylneuraminate <=> N-Acetyl-D-mannosamine + Pyruvate (R01811, EC 4.1.3.3). Catalysed by N-acetylneuraminate lyase: 102677751.
* D-Glucose 1-phosphate <=> UDP-glucose. UTP + D-Glucose 1-phosphate <=> Diphosphate + UDP-glucose (R00289, EC 2.7.7.9). Catalysed by UTP--glucose-1-phosphate uridylyltransferase: UGP (102677144).
* N-Acetyl-alpha-D-glucosamine 1-phosphate => UDP-N-acetyl-alpha-D-glucosamine. UTP + N-Acetyl-alpha-D-glucosamine 1-phosphate <=> Diphosphate + UDP-N-acetyl-alpha-D-glucosamine (R00416, EC 2.7.7.23). Catalysed by UDP-N-acetylglucosamine/UDP-N-acetylgalactosamine diphosphorylase: mmy (102679874).

## Modules complete in this genome
* GDP-L-Fuc biosynthesis, GDP-Man => GDP-L-Fuc (M01016)
